# Arginine biosynthesis - Psychrobacter cryohalolentis
KEGG pathway pcr00220
Organism: Psychrobacter cryohalolentis (Prokaryotes > Bacteria > other Gammaproteobacteria > Psychrobacter)
Projected from a reference pathway through KEGG orthologs, so not all of it need apply to this organism.
Class: Metabolism > Amino acid metabolism

[Ornithine biosynthesis, glutamate => ornithine (module M00028, complete in this genome)]
1) L-Glutamate => N-Acetyl-L-glutamate. Acetyl-CoA + L-Glutamate <=> CoA + N-Acetyl-L-glutamate (R00259, EC 2.3.1.1). Catalysed by glutamate N-acetyltransferase / amino-acid N-acetyltransferase: Pcryo_1193; amino-acid N-acetyltransferase: Pcryo_2405.
2) N-Acetyl-L-glutamate => N-Acetyl-L-glutamate 5-phosphate. ATP + N-Acetyl-L-glutamate <=> ADP + N-Acetyl-L-glutamate 5-phosphate (R02649, EC 2.7.2.8). Catalysed by acetylglutamate kinase: Pcryo_0568.
3) N-Acetyl-L-glutamate 5-phosphate => N-Acetyl-L-glutamate 5-semialdehyde. N-Acetyl-L-glutamate 5-semialdehyde + Orthophosphate + NADP+ <=> N-Acetyl-L-glutamate 5-phosphate + NADPH + H+ (R03443, EC 1.2.1.38). Catalysed by N-acetyl-gamma-glutamyl-phosphate reductase: Pcryo_1680.
4) N-Acetyl-L-glutamate 5-semialdehyde => N-Acetylornithine. N-Acetylornithine + 2-Oxoglutarate <=> N-Acetyl-L-glutamate 5-semialdehyde + L-Glutamate (R02283, EC 2.6.1.11). Catalysed by acetylornithine/N-succinyldiaminopimelate aminotransferase: Pcryo_1405.
5) N-Acetylornithine => L-Ornithine. N-Acetylornithine + H2O <=> Acetate + L-Ornithine (R00669, EC 3.5.1.16). Catalysed by acetylornithine deacetylase: Pcryo_2049. Alternatively: N-Acetylornithine + L-Glutamate <=> L-Ornithine + N-Acetyl-L-glutamate (R02282, EC 2.3.1.35). Catalysed by glutamate N-acetyltransferase / amino-acid N-acetyltransferase: Pcryo_1193.

[Arginine biosynthesis, ornithine => arginine (module M00844, complete in this genome)]
1) Carbamoyl phosphate + L-Ornithine => L-Citrulline. Carbamoyl phosphate + L-Ornithine <=> Orthophosphate + L-Citrulline (R01398, EC 2.1.3.3). Catalysed by ornithine carbamoyltransferase: Pcryo_1461.
2) L-Citrulline + L-Aspartate => N-(L-Arginino)succinate. ATP + L-Citrulline + L-Aspartate <=> AMP + Diphosphate + N-(L-Arginino)succinate (R01954, EC 6.3.4.5). Catalysed by argininosuccinate synthase: Pcryo_1864.
3) N-(L-Arginino)succinate => L-Arginine + Fumarate. N-(L-Arginino)succinate <=> Fumarate + L-Arginine (R01086, EC 4.3.2.1). Catalysed by argininosuccinate lyase: Pcryo_0095.

[Ornithine-ammonia cycle (module M00978, partly present)]
1) Ammonia => L-Glutamine. ATP + L-Glutamate + Ammonia <=> ADP + Orthophosphate + L-Glutamine (R00253, EC 6.3.1.2). Catalysed by glutamine synthetase: Pcryo_1440.
2) L-Glutamine => Carbamoyl phosphate. 2 ATP + L-Glutamine + HCO3- + H2O <=> 2 ADP + Orthophosphate + L-Glutamate + Carbamoyl phosphate (R00575, EC 6.3.5.5). Catalysed by carbamoyl-phosphate synthase large subunit: Pcryo_0829; carbamoyl-phosphate synthase small subunit: Pcryo_0830.
3) Carbamoyl phosphate => L-Citrulline. Reaction R01398 (Pcryo_1461), as in step 1 of module M00844.
4) L-Citrulline => N-(L-Arginino)succinate. Reaction R01954 (Pcryo_1864), as in step 2 of module M00844.
5) N-(L-Arginino)succinate => L-Arginine. Reaction R01086 (Pcryo_0095), as in step 3 of module M00844.
6) L-Arginine => CO2 + Ammonia. Reaction R13308. No gene is listed for this step.

[Further reactions]
* N-Acetyl-L-citrulline => L-Citrulline. N-Acetyl-L-citrulline + H2O <=> Acetate + L-Citrulline (R09107, EC 3.5.1.16). Catalysed by acetylornithine deacetylase: Pcryo_2049.
* L-Arginine => L-Ornithine + Urea. L-Arginine + H2O <=> L-Ornithine + Urea (R00551, EC 3.5.3.1). Catalysed by arginase: Pcryo_1794.
* L-Glutamate <=> Ammonia. L-Glutamate + NAD+ + H2O <=> 2-Oxoglutarate + Ammonia + NADH + H+ (R00243, EC 1.4.1.2). Catalysed by glutamate dehydrogenase: Pcryo_1400.
* L-Glutamate <=> Ammonia. L-Glutamate + NADP+ + H2O <=> 2-Oxoglutarate + Ammonia + NADPH + H+ (R00248, EC 1.4.1.4). Catalysed by glutamate dehydrogenase (NADP+): Pcryo_1935.
* L-Glutamine => Ammonia. L-Glutamine + H2O <=> L-Glutamate + Ammonia (R00256, EC 3.5.1.2, 6.3.5.5). Catalysed by glutaminase: Pcryo_1330; carbamoyl-phosphate synthase large subunit: Pcryo_0829; carbamoyl-phosphate synthase small subunit: Pcryo_0830.
* Urea => Ammonia + HCO3-. Urea + 2 H2O <=> HCO3- + 2 Ammonia (R13420, EC 3.5.1.5). Catalysed by urease subunit alpha: Pcryo_0882, Pcryo_0986; urease subunit beta: Pcryo_0881; urease subunit gamma: Pcryo_0880, Pcryo_0988.
* 2-Oxoglutarate => L-Glutamate. L-Alanine + 2-Oxoglutarate <=> Pyruvate + L-Glutamate (R00258, EC 2.6.1.2). Catalysed by alanine-synthesizing transaminase: Pcryo_0692.

[Compounds on the reference map, across all species]
CO2; Ammonia; L-Glutamate; 2-Oxoglutarate; L-Aspartate; L-Arginine; L-Glutamine; L-Ornithine; Urea; Fumarate; Carbamoyl phosphate; L-Citrulline; N-Acetylornithine; N-Acetyl-L-glutamate; Urea-1-carboxylate; N-Acetyl-L-glutamate 5-semialdehyde; N-(L-Arginino)succinate; N-Acetyl-L-glutamate 5-phosphate; N-Acetyl-L-citrulline; LysW-L-glutamate; LysW-L-glutamyl 5-phosphate; LysW-L-glutamate 5-semialdehyde; LysW-L-ornithine

[Modules complete in this genome]
* Ornithine biosynthesis, glutamate => ornithine (M00028)
* Arginine biosynthesis, ornithine => arginine (M00844)

[Related pathways]
* Citrate cycle (TCA cycle); Pyrimidine metabolism; Alanine, aspartate and glutamate metabolism; Arginine and proline metabolism; D-Amino acid metabolism; Nitrogen metabolism
